MapMan bin: RNA biosynthesis > organelle machinery > transcriptional regulation > basal transcription factor (Sigma)
Species: Durio zibethinus
Database: MapMan bin assignment (PLAZA 5.0)
Identifier: 15.6.2.1
Parent bin: RNA biosynthesis > organelle machinery > transcriptional regulation

Genes assigned to this bin (6):
- Duzib093G0752
- Duzib128G0739
- Duzib128G2026
- Duzib177G0233
- Duzib177G0786
- Duzib205G0306
